MapMan bin: Cell wall organisation > cutin and suberin > cuticular lipid formation > acyl-reduction pathway
Species: Cenchrus purpureus
Database: MapMan bin assignment (PLAZA 5.0)
Identifier: 21.9.1.6
Parent bin: Cell wall organisation > cutin and suberin > cuticular lipid formation
Child terms with annotated genes: Cell wall organisation > cutin and suberin > cuticular lipid formation > acyl-reduction pathway > fatty acyl CoA reductase (17); Cell wall organisation > cutin and suberin > cuticular lipid formation > acyl-reduction pathway > wax ester synthase and diacylglycerol acyltransferase (15)

Cell wall organisation > cutin and suberin > cuticular lipid formation > acyl-reduction pathway > fatty acyl CoA reductase (17):
GWHGAORA007187 GWHGAORA012346 GWHGAORA048580 GWHGAORA037301 GWHGAORA047524 GWHGAORA036248 GWHGAORA012348 GWHGAORA005153 GWHGAORA008769 GWHGAORA013746 GWHGAORA007260 GWHGAORA012347 GWHGAORA048607 GWHGAORA007227 GWHGAORA012579 GWHGAORA037300 GWHGAORA037299

Cell wall organisation > cutin and suberin > cuticular lipid formation > acyl-reduction pathway > wax ester synthase and diacylglycerol acyltransferase (15):
- GWHGAORA003839
- GWHGAORA004499
- GWHGAORA004599
- GWHGAORA023791
- GWHGAORA027594
- GWHGAORA031455
- GWHGAORA038782
- GWHGAORA039584
- GWHGAORA040752
- GWHGAORA043294
- GWHGAORA044344
- GWHGAORA044959
- GWHGAORA046449
- GWHGAORA056021
- GWHGAORA059219
